UDP-α-D-galactose biosynthesis

Organism: Linum usitatissimum
Source: FlaxCyc enzyme list, placed on PMN pathways by enzyme name (computationally predicted pathway/genome database)

Identifier: PWY-7344
Synonyms: UDP-D-galactose biosynthesis
Pathway class: UDP-sugar Biosynthesis
Linked pathways: UDP-α-D-glucose -> UDP-α-D-glucose biosynthesis I
Evidence in the reference record: experimental

Summary (from the reference record of this pathway):
UDP-α-D-galactose is the activated form of D-galactopyranose. While it is often produced as an intermediate of galactose catabolism (see D-galactose degradation I (Leloir pathway)), this nucleotide sugar is also involved in the production of many types of polysaccharides, glycans, and glycoconjugates in both prokaryotes and eukaryotes. In prokaryotes, UDP-α-D-galactose is a common precursor for O-antigens and S-layer polysaccharides (see superpathway of UDP-glucose-derived O-antigen building blocks biosynthesis), protein glycosylation (see for example protein O-glycosylation (bacterial)) and cell wall polymers (see mycolyl-arabinogalactan-peptidoglycan complex biosynthesis). A few examples for eukaryotic polysaccharides whose biosynthesis requires UDP-α-D-galactose include xyloglucans (xyloglucan biosynthesis), glycolipids (galactolipid biosynthesis I), glycosaminoglycans (glycosaminoglycan-protein linkage region biosynthesis), glycoalkaloids (α-solanine/α-chaconine biosynthesis), fagopyritols (A series fagopyritols biosynthesis) and saponins (soybean saponin I biosynthesis).

Reaction steps:
1. UDP-α-D-glucose <=> UDP-α-D-galactose (EC 5.1.3.2; UDPGLUCEPIM-RXN)
   enzyme: UDP-glucose 4-epimerase, encoded by LUS10029572.G, LUS10024280.G, LUS10001822.G, LUS10031435.G, LUS10001525.G, LUS10003875.G, LUS10037789.G, LUS10032394.G, LUS10002740.G, LUS10023074.G, LUS10002246.G

Genes (11): LUS10029572.G, LUS10024280.G, LUS10001822.G, LUS10031435.G, LUS10001525.G, LUS10003875.G, LUS10037789.G, LUS10032394.G, LUS10002740.G, LUS10023074.G, LUS10002246.G
